A KEGG organism pathway
Organism: Prunus persica (peach) (Eukaryotes > Plants > Eudicots > Rose family)
Derived from the reference map by orthology, which does not show that the pathway is active here.

Genes
- 18777048: single-stranded DNA-binding protein, mitochondrial [K03111]
- 18780419: DNA polymerase I B, chloroplastic/mitochondrial isoform X1 [K02335; EC 2.7.7.7]
- 18777016: replication protein A 70 kDa DNA-binding subunit A [K07466]
- 18771084: replication protein A 70 kDa DNA-binding subunit A [K07466]
- 18777785: replication protein A 70 kDa DNA-binding subunit B [K07466]
- 18772008: proliferating cell nuclear antigen [K04802]
- 109947426: proliferating cell nuclear antigen-like [K04802]
- 109947428: uncharacterized protein LOC109947428 [K04802]
- 109947640: proliferating cell nuclear antigen-like [K04802]
- 18785933: DNA replication ATP-dependent helicase/nuclease DNA2 isoform X1 [K10742; EC 5.6.2.3, 3.1.-.-]
- 18774103: flap endonuclease 1 isoform X2 [K04799; EC 3.1.-.-]
- 18772664: DNA ligase 1 [K10747; EC 6.5.1.1, 6.5.1.6, 6.5.1.7]
- 18771587: DNA polymerase alpha catalytic subunit [K02320; EC 2.7.7.7]
- 18790173: DNA polymerase alpha subunit B [K02321]
- 18776017: DNA primase small subunit isoform X1 [K02684; EC 2.7.7.102]
- 18792293: probable DNA primase large subunit [K02685]
- 18779621: DNA polymerase delta catalytic subunit [K02327; EC 2.7.7.7]
- 18770413: DNA polymerase delta small subunit [K02328]
- 18780626: DNA polymerase delta subunit 3 [K03504]
- 18784642: uncharacterized protein LOC18784642 [K03505]
- 18772839: DNA polymerase epsilon catalytic subunit A [K02324; EC 2.7.7.7]
- 18766957: DNA polymerase epsilon subunit B isoform X1 [K02325; EC 2.7.7.7]
- 109949569: DNA polymerase epsilon subunit 3 [K02326; EC 2.7.7.7]
- 18774921: DNA polymerase epsilon subunit C [K03506; EC 2.7.7.7]
- 18788747: DNA replication licensing factor MCM2 [K02540; EC 5.6.2.3]
- 18781537: DNA replication licensing factor MCM3 [K02541; EC 5.6.2.3]
- 18766282: DNA replication licensing factor MCM4 [K02212; EC 5.6.2.3]
- 18771439: DNA replication licensing factor MCM5 [K02209; EC 5.6.2.3]
- 18780236: DNA replication licensing factor MCM6 isoform X1 [K02542; EC 5.6.2.3]
- 18768858: DNA replication licensing factor MCM7 [K02210; EC 5.6.2.3]
- 18791901: replication protein A 32 kDa subunit A isoform X1 [K10739]
- 18792013: replication protein A 32 kDa subunit B [K10739]
- 18770452: replication protein A 14 kDa subunit B [K10740]
- 18768226: replication factor C subunit 1 isoform X1 [K10754]
- 18767115: replication factor C subunit 2 [K10755]
- 18790688: replication factor C subunit 2 isoform X1 [K10755]
- 18771528: uncharacterized protein LOC18771528 [K10756]
- 109948707: replication factor C subunit 3-like [K10756]
- 18790720: replication factor C subunit 3 [K10756]
- 18788346: replication factor C subunit 3 isoform X1 [K10756]
- 18786793: replication factor C subunit 3 [K10756]
- 18769840: replication factor C subunit 3 isoform X1 [K10756]
- 18786639: ribonuclease H2 subunit A isoform X1 [K10743; EC 3.1.26.4]
- 18790591: ribonuclease H2 subunit B [K10744]
- 18778889: uncharacterized protein C12B10.15c isoform X1 [K10745]

Name of this pathway: DNA replication - Prunus persica (peach)
KEGG pathway pper03030
Class: Genetic Information Processing > Replication and repair
